MapMan bin: Cytoskeleton organisation > microfilament network > actin polymerisation > SCAR/WAVE ARP2/3-activating complex > component ABIL
Species: Zea mays
Database: MapMan bin assignment (PLAZA 5.0)
Identifier: 20.2.2.2.5
Parent bin: Cytoskeleton organisation > microfilament network > actin polymerisation > SCAR/WAVE ARP2/3-activating complex

Genes assigned to this bin (4):
- LOC103635403 (probable protein ABIL4)
- LOC100277011 (uncharacterized LOC100277011)
- LOC100284156 (protein ABIL1)
- LOC100282934 (uncharacterized LOC100282934)
